Organism: Brenneria rubrifaciens. Proteins placed by automatic annotation (unreviewed entries).

Sub-pathway: betaine from betaine aldehyde
Step 1 of 1: betaine-aldehyde dehydrogenase (EC 1.2.1.8); choline dehydrogenase (EC 1.1.99.1). Genes: betA (EH207_06980, A0A4P8QPD7)
  betaine aldehyde + NAD(+) + H2O = glycine betaine + NADH + 2 H(+) [RHEA:15305]
  choline + A = betaine aldehyde + AH2 [RHEA:17433]
Step 1 of 1: betaine-aldehyde dehydrogenase (EC 1.2.1.8). Genes: betB (EH207_06975, A0A4P8QVQ7)
  betaine aldehyde + NAD(+) + H2O = glycine betaine + NADH + 2 H(+) [RHEA:15305]
  betaine aldehyde + NADP(+) + H2O = glycine betaine + NADPH + 2 H(+) [RHEA:30067]

Not placed at a step:
Other members. Genes: betI (EH207_06970, A0A4P8QXY4)

Pathway: betaine biosynthesis via choline pathway (amine and polyamine biosynthesis) in Brenneria rubrifaciens.
